One subsystem of AGORA2 Eubacterium sp 3 1 31, a genome-scale metabolic model of Eubacterium sp 3 1 31, version 2.01: 14 reactions and 9 genes.

1. 1-deoxy-D-xylulose 5-phosphate synthase, EC 4.1.3.37
   Glyceraldehyde 3-phosphate + H+ + Pyruvate → CO2 + 1-deoxy-D-xylulose 5-phosphate  (cytosol)
   Genes: HMPREF0984_RS05195

2. 1-deoxy-D-xylulose reductoisomerase, reversible, EC 1.1.1.267
   1-deoxy-D-xylulose 5-phosphate + H+ + NADPH ⇌ 2-C-methyl-D-erythritol 4-phosphate + NADP+  (cytosol)
   Genes: HMPREF0984_RS05585

3. 2-C-methyl-D-erythritol 4-phosphate cytidylyltransferase, EC 2.7.7.60
   2-C-methyl-D-erythritol 4-phosphate + CTP + H+ → 4-(cytidine 5-diphospho)-2-C-methyl-D-erythritol + Diphosphate  (cytosol)
   Genes: HMPREF0984_RS11895 or HMPREF0984_RS11400

4. 4-(cytidine 5-diphospho)-2-C-methyl-D-erythritol kinase, EC 2.7.1.148
   4-(cytidine 5-diphospho)-2-C-methyl-D-erythritol + ATP → 2-phospho-4-(cytidine 5-diphospho)-2-C-methyl-D-erythritol + ADP + H+  (cytosol)
   Genes: HMPREF0984_RS13735

5. 2-C-methyl-D-erythritol 2,4-cyclodiphosphate synthase, EC 4.6.1.12
   2-phospho-4-(cytidine 5-diphospho)-2-C-methyl-D-erythritol → 2-C-methyl-D-erythritol 2,4-cyclodiphosphate + CMP  (cytosol)
   Genes: HMPREF0984_RS13845

6. 2C-methyl-D-erythritol 2,4 cyclodiphosphate dehydratase, EC 1.17.7.1
   2-C-methyl-D-erythritol 2,4-cyclodiphosphate + NADH → 1-hydroxy-2-methyl-2-(E)-butenyl 4-diphosphate + H2O + NAD+  (cytosol)
   Genes: HMPREF0984_RS04970

7. 1-hydroxy-2-methyl-2-(E)-butenyl 4-diphosphate reductase (dmpp), EC 1.17.1.2
   1-hydroxy-2-methyl-2-(E)-butenyl 4-diphosphate + H+ + NADH → Dimethylallyl diphosphate + H2O + NAD+  (cytosol)
   Genes: HMPREF0984_RS04955

8. 4-hydroxy-3-methylbut-2-enyl diphosphate reductase (NADP), reversible, EC 1.17.1.2
   1-hydroxy-2-methyl-2-(E)-butenyl 4-diphosphate + H+ + NADPH ⇌ Dimethylallyl diphosphate + H2O + NADP+  (cytosol)
   Genes: HMPREF0984_RS04955

9. 1-hydroxy-2-methyl-2-(E)-butenyl 4-diphosphate reductase (ipdp), EC 1.17.1.2
   1-hydroxy-2-methyl-2-(E)-butenyl 4-diphosphate + H+ + NADH → H2O + Isopentenyl diphosphate + NAD+  (cytosol)
   Genes: HMPREF0984_RS04955

10. geranylgeranyltranstransferase, EC 2.5.1.81
   2-trans,6-trans,10-trans-geranylgeranyl diphosphate(3-) + Isopentenyl diphosphate → all-trans-Pentaprenyl diphosphate + Diphosphate  (cytosol)
   Genes: HMPREF0984_RS06405

11. trans-pentaprenyltranstransferase, EC 2.5.1.90
   Isopentenyl diphosphate + all-trans-Pentaprenyl diphosphate → all-trans-Hexaprenyl diphosphate + Diphosphate  (cytosol)
   Genes: HMPREF0984_RS06405

12. trans-hexaprenyltranstransferase, EC 2.5.1.30
   all-trans-Hexaprenyl diphosphate + Isopentenyl diphosphate → all-trans-Heptaprenyl diphosphate + Diphosphate  (cytosol)
   Genes: HMPREF0984_RS06405 and unknown gene

13. all-trans-Heptaprenyltransferase, EC 2.5.1.90
   all-trans-Heptaprenyl diphosphate + Isopentenyl diphosphate → all-trans-Octaprenyl diphosphate + Diphosphate  (cytosol)

14. isopentenyl-diphosphateNAD(P)+ oxidoreductase, EC 1.17.1.2
   1-hydroxy-2-methyl-2-(E)-butenyl 4-diphosphate + H+ + NADPH → H2O + Isopentenyl diphosphate + NADP+  (cytosol)
   Genes: HMPREF0984_RS04955

Genes: HMPREF0984_RS13735, HMPREF0984_RS04955, HMPREF0984_RS05585, HMPREF0984_RS05195, HMPREF0984_RS06405, HMPREF0984_RS04970, HMPREF0984_RS13845, HMPREF0984_RS11895, HMPREF0984_RS11400

Subsystem: Terpenoid backbone biosynthesis